Organism: Neomonachus schauinslandi. Proteins placed by automatic annotation (unreviewed entries).

Member: very-long-chain 3-oxoacyl-CoA synthase (EC 2.3.1.199). Genes: ELOVL2 (A0A2Y9HMQ8), ELOVL3 (A0A2Y9HW65)
  a very-long-chain acyl-CoA + malonyl-CoA + H(+) = a very-long-chain 3-oxoacyl-CoA + CO2 + CoA [RHEA:32727]
Member: very-long-chain 3-oxoacyl-CoA synthase (EC 2.3.1.199). Genes: ELOVL5 (A0A8M1MSJ3)
  a very-long-chain acyl-CoA + malonyl-CoA + H(+) = a very-long-chain 3-oxoacyl-CoA + CO2 + CoA [RHEA:32727]
  (5Z,8Z,11Z,14Z)-eicosatetraenoyl-CoA + malonyl-CoA + H(+) = (7Z,10Z,13Z,16Z)-3-oxodocosatetraenoyl-CoA + CO2 + CoA [RHEA:36475]
  (9Z,12Z,15Z)-octadecatrienoyl-CoA + malonyl-CoA + H(+) = (11Z,14Z,17Z)-3-oxoeicosatrienoyl-CoA + CO2 + CoA [RHEA:36523]
  (9Z)-octadecenoyl-CoA + malonyl-CoA + H(+) = 3-oxo-(11Z)-eicosenoyl-CoA + CO2 + CoA [RHEA:36511]
  (9Z,12Z)-octadecadienoyl-CoA + malonyl-CoA + H(+) = (11Z,14Z)-3-oxoicosa-11,14-dienoyl-CoA + CO2 + CoA [RHEA:36503]
  (11Z)-octadecenoyl-CoA + malonyl-CoA + H(+) = 3-oxo-(13Z)-eicosenoyl-CoA + CO2 + CoA [RHEA:39679]
  (9Z)-hexadecenoyl-CoA + malonyl-CoA + H(+) = 3-oxo-(11Z)-octadecenoyl-CoA + CO2 + CoA [RHEA:39675]
  (6Z,9Z,12Z,15Z)-octadecatetraenoyl-CoA + malonyl-CoA + H(+) = 3-oxo-(8Z,11Z,14Z,17Z)-eicosatetraenoyl-CoA + CO2 + CoA [RHEA:35391]
  (6Z,9Z,12Z)-octadecatrienoyl-CoA + malonyl-CoA + H(+) = 3-oxo-(8Z,11Z,14Z)-eicosatrienoyl-CoA + CO2 + CoA [RHEA:35379]
Member: acyl-CoA (8-3)-desaturase (EC 1.14.19.44). Genes: FADS1 (A0A2Y9GPQ5)
  (8Z,11Z,14Z,17Z)-eicosatetraenoyl-CoA + 2 Fe(II)-[cytochrome b5] + O2 + 2 H(+) = (5Z,8Z,11Z,14Z,17Z)-eicosapentaenoyl-CoA + 2 Fe(III)-[cytochrome b5] + 2 H2O [RHEA:46420]
  (8Z,11Z,14Z)-eicosatrienoyl-CoA + 2 Fe(II)-[cytochrome b5] + O2 + 2 H(+) = (5Z,8Z,11Z,14Z)-eicosatetraenoyl-CoA + 2 Fe(III)-[cytochrome b5] + 2 H2O [RHEA:46424]
  (11E)-octadecenoyl-CoA + 2 Fe(II)-[cytochrome b5] + O2 + 2 H(+) = (5Z,11E)-octadecadienoyl-CoA + 2 Fe(III)-[cytochrome b5] + 2 H2O [RHEA:46060]
Member: acyl-CoA 6-desaturase (EC 1.14.19.3). Genes: FADS2 (A0A2Y9GPL9)
  (9Z,12Z)-octadecadienoyl-CoA + 2 Fe(II)-[cytochrome b5] + O2 + 2 H(+) = (6Z,9Z,12Z)-octadecatrienoyl-CoA + 2 Fe(III)-[cytochrome b5] + 2 H2O [RHEA:47140]
  (9Z,12Z,15Z)-octadecatrienoyl-CoA + 2 Fe(II)-[cytochrome b5] + O2 + 2 H(+) = (6Z,9Z,12Z,15Z)-octadecatetraenoyl-CoA + 2 Fe(III)-[cytochrome b5] + 2 H2O [RHEA:47144]
  (9Z,12Z,15Z,18Z,21Z)-tetracosapentaenoyl-CoA + 2 Fe(II)-[cytochrome b5] + O2 + 2 H(+) = (6Z,9Z,12Z,15Z,18Z,21Z)-tetracosahexaenoyl-CoA + 2 Fe(III)-[cytochrome b5] + 2 H2O [RHEA:36999]
  (11E)-octadecenoyl-CoA + 2 Fe(II)-[cytochrome b5] + O2 + 2 H(+) = (6Z,11E)-octadecadienoyl-CoA + 2 Fe(III)-[cytochrome b5] + 2 H2O [RHEA:46064]
  (11Z,14Z,17Z)-eicosatrienoyl-CoA + 2 Fe(II)-[cytochrome b5] + O2 + 2 H(+) = (8Z,11Z,14Z,17Z)-eicosatetraenoyl-CoA + 2 Fe(III)-[cytochrome b5] + 2 H2O [RHEA:39571]
  (11Z,14Z)-eicosadienoyl-CoA + 2 Fe(II)-[cytochrome b5] + O2 + 2 H(+) = (8Z,11Z,14Z)-eicosatrienoyl-CoA + 2 Fe(III)-[cytochrome b5] + 2 H2O [RHEA:39567]
Member: acyl-CoA 6-desaturase (EC 1.14.19.3). Genes: FADS2 (A0A2Y9GTG8)
  (9Z,12Z,15Z)-octadecatrienoyl-CoA + 2 Fe(II)-[cytochrome b5] + O2 + 2 H(+) = (6Z,9Z,12Z,15Z)-octadecatetraenoyl-CoA + 2 Fe(III)-[cytochrome b5] + 2 H2O [RHEA:47144]
  (9Z,12Z)-octadecadienoyl-CoA + 2 Fe(II)-[cytochrome b5] + O2 + 2 H(+) = (6Z,9Z,12Z)-octadecatrienoyl-CoA + 2 Fe(III)-[cytochrome b5] + 2 H2O [RHEA:47140]
  (9Z,12Z,15Z,18Z,21Z)-tetracosapentaenoyl-CoA + 2 Fe(II)-[cytochrome b5] + O2 + 2 H(+) = (6Z,9Z,12Z,15Z,18Z,21Z)-tetracosahexaenoyl-CoA + 2 Fe(III)-[cytochrome b5] + 2 H2O [RHEA:36999]
  (11Z,14Z)-eicosadienoyl-CoA + 2 Fe(II)-[cytochrome b5] + O2 + 2 H(+) = (8Z,11Z,14Z)-eicosatrienoyl-CoA + 2 Fe(III)-[cytochrome b5] + 2 H2O [RHEA:39567]
  (11Z,14Z,17Z)-eicosatrienoyl-CoA + 2 Fe(II)-[cytochrome b5] + O2 + 2 H(+) = (8Z,11Z,14Z,17Z)-eicosatetraenoyl-CoA + 2 Fe(III)-[cytochrome b5] + 2 H2O [RHEA:39571]
  (11E)-octadecenoyl-CoA + 2 Fe(II)-[cytochrome b5] + O2 + 2 H(+) = (6Z,11E)-octadecadienoyl-CoA + 2 Fe(III)-[cytochrome b5] + 2 H2O [RHEA:46064]
Other members. Genes: FADS3 (A0A2Y9GMZ9), LOC110576133 (A0A2Y9GSR7)

Pathway: polyunsaturated fatty acid biosynthesis (lipid metabolism) in Neomonachus schauinslandi.
